Organism: Tenderia electrophaga (SeqCode). Proteins placed by automatic annotation (unreviewed entries).

Member: glucose-1-phosphate adenylyltransferase (EC 2.7.7.27). Genes: glgC (Tel_05095, A0A0S2TBM9), glgC (Tel_07715, A0A0S2TD36)
  alpha-D-glucose 1-phosphate + ATP + H(+) = ADP-alpha-D-glucose + diphosphate [RHEA:12120]
Member: starch synthase (EC 2.4.1.21). Genes: glgA (Tel_04440, A0A0S2TBC8)
  [(1->4)-alpha-D-glucosyl](n) + ADP-alpha-D-glucose = [(1->4)-alpha-D-glucosyl](n+1) + ADP + H(+) [RHEA:18189]
Other members. Genes: glgB (Tel_05090, A0A0S2TBN9)

Pathway: glycogen biosynthesis (glycan biosynthesis) in Tenderia electrophaga (SeqCode).
